A KEGG organism pathway
Organism: Macaca mulatta (rhesus monkey) (Eukaryotes > Animals > Mammals > Primates)
The steps and any description are KEGG's general ones. This genome's genes are matched to them by orthology.

[Reaction sequence 1]
1. D-Mannose => D-Mannose 6-phosphate. ATP + D-Mannose <=> ADP + D-Mannose 6-phosphate (R01326, EC 2.7.1.1). Catalysed by hexokinase: HK3 (698120), HK2 (710479), HK1 (711922), HKDC1 (711995).
2. D-Mannose 6-phosphate <=> D-Mannose 1-phosphate (R01818, EC 5.4.2.8). Catalysed by phosphomannomutase: PMM1 (707866), PMM2 (709122).
3. D-Mannose 1-phosphate => GDP-mannose. GTP + D-Mannose 1-phosphate <=> Diphosphate + GDP-mannose (R00885, EC 2.7.7.13). Catalysed by mannose-1-phosphate guanylyltransferase: GMPPA (703756), GMPPB (705454).

[Reaction sequence 2]
1. GDP-mannose => GDP-4-dehydro-6-deoxy-D-mannose. GDP-mannose <=> GDP-4-dehydro-6-deoxy-D-mannose + H2O (R00888, EC 4.2.1.47). Catalysed by GDPmannose 4,6-dehydratase: GMDS (707051).
2. GDP-4-dehydro-6-deoxy-D-mannose => GDP-L-fucose. GDP-L-fucose + NADP+ <=> GDP-4-dehydro-6-deoxy-D-mannose + NADPH + H+ (R05692, EC 1.1.1.271). Catalysed by GDP-L-fucose synthase: GFUS (698005).

[Further reactions]
  D-Fructose 6-phosphate <=> D-Mannose 6-phosphate. D-Mannose 6-phosphate <=> D-Fructose 6-phosphate (R00772, EC 5.3.1.8). Catalysed by mannose-6-phosphate isomerase: MPI (722129).
  D-Fructose => D-Fructose 6-phosphate. ATP + D-Fructose <=> ADP + D-Fructose 6-phosphate (R00760, EC 2.7.1.1). Catalysed by hexokinase: HK3, HK2, HK1, HKDC1.
  D-Fructose 6-phosphate => D-Fructose 1,6-bisphosphate. ATP + D-Fructose 6-phosphate <=> ADP + D-Fructose 1,6-bisphosphate (R00756, EC 2.7.1.11). Catalysed by 6-phosphofructokinase 1: 100430850, PFKM (707806), PFKL (722173), PFKP (722330).
  D-Fructose 1,6-bisphosphate => D-Fructose 6-phosphate. D-Fructose 1,6-bisphosphate + H2O <=> D-Fructose 6-phosphate + Orthophosphate (R00762, EC 3.1.3.11). Catalysed by fructose-1,6-bisphosphatase I: FBP2 (100430821), FBP1 (709022).
  D-Fructose 1,6-bisphosphate <=> D-Glyceraldehyde 3-phosphate. D-Fructose 1,6-bisphosphate <=> Glycerone phosphate + D-Glyceraldehyde 3-phosphate (R01068, EC 4.1.2.13). Catalysed by fructose-bisphosphate aldolase, class I: 698034, ALDOA (708406), ALDOC (709213), ALDOB (713818).
  D-Glyceraldehyde 3-phosphate <=> Glycerone phosphate (R01015, EC 5.3.1.1). Catalysed by triosephosphate isomerase (TIM): 700465, 706960, TPI1 (714090).
  beta-D-Fructose 2,6-bisphosphate => D-Fructose 6-phosphate. beta-D-Fructose 2,6-bisphosphate + H2O <=> D-Fructose 6-phosphate + Orthophosphate (R00763, EC 3.1.3.46). Catalysed by 6-phosphofructo-2-kinase / fructose-2,6-biphosphatase 3: PFKFB3 (713062); fructose-2,6-bisphosphatase: TIGAR (721886); 6-phosphofructo-2-kinase / fructose-2,6-biphosphatase 1: PFKFB1 (701969); 6-phosphofructo-2-kinase / fructose-2,6-biphosphatase 2: PFKFB2 (693509); 6-phosphofructo-2-kinase / fructose-2,6-biphosphatase 4: PFKFB4 (709854).
  D-Fructose => D-Fructose 1-phosphate. ATP + D-Fructose <=> ADP + D-Fructose 1-phosphate (R00866, EC 2.7.1.3). Catalysed by ketohexokinase: KHK (698328).
  D-Fructose 1-phosphate <=> Glycerone phosphate + D-Glyceraldehyde (R02568, EC 4.1.2.13). Catalysed by fructose-bisphosphate aldolase, class I: 698034, ALDOA, ALDOC, ALDOB.
  D-Glyceraldehyde => D-Glyceraldehyde 3-phosphate. ATP + D-Glyceraldehyde <=> ADP + D-Glyceraldehyde 3-phosphate (R01059, EC 2.7.1.28). Catalysed by triose/dihydroxyacetone kinase / FAD-AMP lyase (cyclizing): TKFC (694117).
  beta-D-Fructose 2,6-bisphosphate => beta-D-Fructose 6-phosphate. beta-D-Fructose 2,6-bisphosphate + H2O <=> beta-D-Fructose 6-phosphate + Orthophosphate (R02731, EC 3.1.3.46). Catalysed by 6-phosphofructo-2-kinase / fructose-2,6-biphosphatase 3: PFKFB3; fructose-2,6-bisphosphatase: TIGAR.
  D-Sorbitol <=> D-Fructose. D-Sorbitol + NAD+ <=> D-Fructose + NADH + H+ (R00875, EC 1.1.1.14). Catalysed by L-iditol 2-dehydrogenase: SORD (712784).
  D-Sorbitol <=> alpha-D-Glucose. D-Sorbitol + NADP+ <=> alpha-D-Glucose + NADPH + H+ (R01787, EC 1.1.1.21). Catalysed by aldehyde reductase: 106996453, AKR1B1 (705957), 706528, 706646, 713150.
  L-Fucose => L-Fucose 1-phosphate. ATP + L-Fucose <=> ADP + L-Fucose 1-phosphate (R03161, EC 2.7.1.52). Catalysed by fucokinase: FCSK (709226).
  L-Fucose 1-phosphate <=> GDP-L-fucose. GTP + L-Fucose 1-phosphate <=> Diphosphate + GDP-L-fucose (R01951, EC 2.7.7.30). Catalysed by fucose-1-phosphate guanylyltransferase: FPGT (100533986).
  L-Fucose => L-Fucono-1,5-lactone. L-Fucose + NAD+ <=> L-Fucono-1,5-lactone + NADH + H+ (R08926, EC 1.1.1.122). Catalysed by D-threo-aldose 1-dehydrogenase: HSD17B14 (106994816).
  L-Fuconate => 2-Dehydro-3-deoxy-L-fuconate. L-Fuconate <=> 2-Dehydro-3-deoxy-L-fuconate + H2O (R03688, EC 4.2.1.68). Catalysed by L-fuconate dehydratase: ENOSF1 (697333).

[Compounds on the reference map, across all species]
D-Fructose 6-phosphate; D-Fructose; GDP-mannose; Glycerone phosphate; D-Glyceraldehyde 3-phosphate; D-Mannose; (S)-Lactate; L-Sorbose; alpha-D-Glucose; D-Mannose 6-phosphate; GDP-L-fucose; D-Fructose 1,6-bisphosphate; Mannitol; (S)-Lactaldehyde; Mannan; L-Rhamnose; D-Glyceraldehyde; D-Mannose 1-phosphate; D-Mannitol 1-phosphate; beta-D-Fructose 2,6-bisphosphate; D-Sorbitol; L-Rhamnulose; GDP-D-mannuronate; L-Fucose; D-Fructose 1-phosphate; Sorbitol 6-phosphate; L-Fuculose 1-phosphate; L-Rhamnulose 1-phosphate; GDP-4-dehydro-6-deoxy-D-mannose; Fructan; D-Allose; L-Fuconate; L-Fuculose; (Alginate)n; L-Rhamnonate; L-Rhamnofuranose; 1,4-beta-D-Mannan; Sorbose 1-phosphate; D-Allose 6-phosphate; GDP-6-deoxy-D-talose; L-Fucose 1-phosphate; L-Rhamnono-1,4-lactone; GDP-6-deoxy-D-mannose; beta-D-Fructose 2-phosphate; 2-Dehydro-3-deoxy-L-fuconate; 2-Dehydro-3-deoxy-L-rhamnonate; (beta-D-Mannuronate)n; Oligouronide with 4-deoxy-alpha-L-erythro-hex-4-enopyranuronosyl group; ADP-mannose; 2-(alpha-D-Mannosyl)-3-phosphoglycerate; 2-O-(alpha-D-Mannosyl)-D-glycerate; L-Fucono-1,5-lactone; D-Allulose 6-phosphate; 2,4-Diketo-3-deoxy-L-fuconate; beta-L-Fucopyranose

This pathway is Fructose and mannose metabolism - Macaca mulatta (rhesus monkey).
KEGG pathway mcc00051
Class: Metabolism > Carbohydrate metabolism

[Modules complete in this genome]
  GDP-L-Fuc biosynthesis, GDP-Man => GDP-L-Fuc (M01016)
  GDP-Man biosynthesis, Man => GDP-Man (M01015)
  GDP-Man biosynthesis, Fru-6P => GDP-Man (M01000)

[Related pathways]
  Glycolysis / Gluconeogenesis; Galactose metabolism; Ascorbate and aldarate metabolism; N-Glycan biosynthesis; Amino sugar and nucleotide sugar metabolism; Pyruvate metabolism
